EMBL GEMs Eubacterium aggregans SR12: Transport, Outer Membrane Porin
Organism: Eubacterium aggregans SR12
33 reactions.
The model file names no subsystems; reactions are grouped by the subsystem or pathway that their identifiers have in BiGG, VMH, KEGG or MetaCyc, so a group may be only a fragment of its pathway.

1. 3 hydroxyphenylacetic acid transport via diffusion extracellular to periplasm
   3 Hydroxyphenylacetic acid [extracellular space] <=> 3 Hydroxyphenylacetic acid [periplasm]

2. N-Acetyl-D-glucosamine transport via diffusion (extracellular to periplasm)
   N-Acetyl-D-glucosamine [extracellular space] <=> N-Acetyl-D-glucosamine [periplasm]

3. Adenine transport via diffusion (extracellular to periplasm)
   Adenine [extracellular space] <=> Adenine [periplasm]

4. L-arginine transport via diffusion (extracellular to periplasm)
   L-Arginine [extracellular space] <=> L-Arginine [periplasm]

5. L-asparagine transport via diffusion (extracellular to periplasm)
   L-Asparagine [extracellular space] <=> L-Asparagine [periplasm]

6. Butyrate transport via diffusion (extracellular to periplasm)
   Butyrate (n-C4:0) [extracellular space] <=> Butyrate (n-C4:0) [periplasm]

7. Cadmium (Cd+2) transport via diffusion (extracellular to periplasm)
   Cadmium [extracellular space] <=> Cadmium [periplasm]

8. Choline transport via diffusion (extracellular to periplasm)
   Choline [extracellular space] <=> Choline [periplasm]

9. Chloride (Cl-1) transport via diffusion (extracellular to periplasm)
   Chloride [extracellular space] <=> Chloride [periplasm]

10. Cobalt (Co+2) transport via diffusion (extracellular to periplasm)
   Co2+ [extracellular space] <=> Co2+ [periplasm]

11. Copper (Cu+2) transport via diffusion (extracellular to periplasm)
   Cu2+ [extracellular space] <=> Cu2+ [periplasm]

12. Iron (II) transport via diffusion (extracellular to periplasm)
   Fe2+ [extracellular space] <=> Fe2+ [periplasm]

13. D-galacturonate transport via diffusion (extracellular to periplasm)
   D-Galacturonate [extracellular space] <=> D-Galacturonate [periplasm]

14. Glucose transport via diffusion (extracellular to periplasm)
   D-Glucose [extracellular space] <=> D-Glucose [periplasm]

15. D-glucuronat transport via diffusion (extracellular to periplasm)
   D-Glucuronate [extracellular space] <=> D-Glucuronate [periplasm]

16. L-glutamine transport via diffusion (extracellular to periplasm)
   L-Glutamine [extracellular space] <=> L-Glutamine [periplasm]

17. Glycine betaine transport via diffusion (extracellular to periplasm)
   Glycine betaine [extracellular space] <=> Glycine betaine [periplasm]

18. Glycine transport via diffusion (extracellular to periplasm)
   Glycine [extracellular space] <=> Glycine [periplasm]

19. H2O transport via diffusion (extracellular to periplasm)
   H2O [extracellular space] <=> H2O [periplasm]
   Genes: none (spontaneous)

20. L-histidine transport via diffusion (extracellular to periplasm)
   L-Histidine [extracellular space] <=> L-Histidine [periplasm]

21. L-alanyl-L-glutamate transport via diffusion (extracellular to periplasm)
   L-alanine-L-glutamate [extracellular space] <=> L-alanine-L-glutamate [periplasm]

22. L-lysine transport via diffusion (extracellular to periplasm)
   L-Lysine [extracellular space] <=> L-Lysine [periplasm]

23. Magnesium (Mg+2) transport via diffusion (extracellular to periplasm)
   Magnesium [extracellular space] <=> Magnesium [periplasm]

24. Manganese (Mn+2) transport via diffusion (extracellular to periplasm)
   Mn2+ [extracellular space] <=> Mn2+ [periplasm]

25. Nitrious oxide transport via diffusion (extracellular to periplasm)
   Nitrous oxide [extracellular space] <=> Nitrous oxide [periplasm]

26. Ammonia transport via diffusion (extracellular to periplasm)
   Ammonium [extracellular space] <=> Ammonium [periplasm]
   Genes: none (spontaneous)

27. Nitrite transport via diffusion (extracellular to periplasm)
   Nitrite [extracellular space] <=> Nitrite [periplasm]

28. Propionate transport via diffusion
   Propionate (n-C3:0) [extracellular space] <=> Propionate (n-C3:0) [periplasm]

29. Raffinose transport transport via diffusion extracellular to periplasm
   Raffinose [extracellular space] <=> Raffinose [periplasm]

30. Succinate transport via diffusion (extracellular to periplasm)
   Succinate [extracellular space] <=> Succinate [periplasm]

31. Sucrose transport transport via diffusion (extracellular to periplasm)
   Sucrose [extracellular space] <=> Sucrose [periplasm]

32. L-xylulose transport via diffusion (extracellular to periplasm)
   L-Xylulose [extracellular space] <=> L-Xylulose [periplasm]

33. Zinc (Zn+2) transport via diffusion (extracellular to periplasm)
   Zinc [extracellular space] <=> Zinc [periplasm]